S-adenosyl-L-methionine biosynthesis in Jeotgalicoccus halotolerans

Class: Amino-acid biosynthesis. Proteins placed by automatic annotation (unreviewed entries).

Sub-pathway: S-adenosyl-L-methionine from L-methionine
Step 1 of 1: methionine adenosyltransferase (EC 2.5.1.6). Genes: metK (DFR63_0383, A0A3E0B059)
  L-methionine + ATP + H2O = S-adenosyl-L-methionine + phosphate + diphosphate [RHEA:21080]
